# Carbapenem biosynthesis - Syntrophus buswellii
KEGG pathway sbus00332
Organism: Syntrophus buswellii (Prokaryotes > Bacteria > Thermodesulfobacteriota > Syntrophus)
Genes are placed on KEGG's reference pathway by orthology. The organism may not use every step.
Only part of this genome's gene assignments is listed here.
Class: Metabolism > Biosynthesis of other secondary metabolites

[Reactions]
L-Glutamate => L-Glutamyl 5-phosphate. ATP + L-Glutamate <=> ADP + L-Glutamyl 5-phosphate (R00239, EC 2.7.2.11). Catalysed by glutamate 5-kinase: proB (ACJ77P_10840).
